EMBL GEMs Chlorobium chlorochromatii CaD3: Glycerophospholipid metabolism
Organism: Chlorobium chlorochromatii CaD3
123 reactions and 13 genes.
The model file names no subsystems; reactions are grouped by the subsystem or pathway that their identifiers have in BiGG, VMH, KEGG or MetaCyc, so a group may be only a fragment of its pathway.

1. Acyl-(acyl carrier protein):phosphate acyltransferase (C12:0) (ACPPAT120)
   Dodecanoyl-ACP (n-C12:0ACP) + H+ + Phosphate -> Acyl carrier protein + Dodecanoly-phosphate (n-C12:0)  (cytosol)
   Genes: WP_011362679.1

2. Acyl-phosphate:glycerol-3-phosphate acyltransferase (C12:0) (APG3PAT120)
   Dodecanoly-phosphate (n-C12:0) + Glycerol 3-phosphate -> 1-dodecanoyl-sn-glycerol 3-phosphate + H+ + Phosphate  (cytosol)
   Genes: WP_011363033.1

3. 1-tetradecanoyl-sn-glycerol 3-phosphate O-acyltransferase (n-C12:0) (AGPAT120), EC 2.3.1.51
   1-dodecanoyl-sn-glycerol 3-phosphate + Dodecanoyl-ACP (n-C12:0ACP) -> Acyl carrier protein + 1,2-didodecanoyl-sn-glycerol 3-phosphate  (cytosol)
   Genes: WP_011361190.1

4. CDP-diacylglycerol synthetase (n-C12:0) (DASYN120), EC 2.7.7.41
   CTP + H+ + 1,2-didodecanoyl-sn-glycerol 3-phosphate -> CDP-1,2-didodecanoylglycerol + Diphosphate  (cytosol)
   Genes: WP_011361859.1 or WP_011362490.1

5. Phosphatidylglycerol synthase (n-C12:0) (PGSA120), EC 2.7.8.5
   CDP-1,2-didodecanoylglycerol + Glycerol 3-phosphate -> CMP + H+ + Phosphatidylglycerophosphate (didodecanoyl, n-C12:0)  (cytosol)
   Genes: WP_011361216.1 or WP_011362441.1

6. Phosphatidylglycerol phosphate phosphatase (n-C14:0) (PGPP120), EC 3.1.3.27
   H2O + Phosphatidylglycerophosphate (didodecanoyl, n-C12:0) -> Phosphatidylglycerol (didodecanoyl, n-C12:0) + Phosphate  (cytosol)
   Genes: WP_011362440.1

7. Phosphatidylserine syntase (n-C12:0) (PSSA120), EC 2.7.8.8
   CDP-1,2-didodecanoylglycerol + L-Serine -> CMP + H+ + Phosphatidylserine (didodecanoyl, n-C12:0)  (cytosol)
   Genes: WP_011361970.1

8. Phosphatidylserine decarboxylase (n-C12:0) (PSD120), EC 4.1.1.65
   H+ + Phosphatidylserine (didodecanoyl, n-C12:0) -> CO2 + Phosphatidylethanolamine (didodecanoyl, n-C12:0)  (cytosol)
   Genes: WP_011362760.1

9. Acyl-(acyl carrier protein):phosphate acyltransferase (C14:0) (ACPPAT140)
   H+ + Myristoyl-ACP (n-C14:0ACP) + Phosphate -> Acyl carrier protein + Tetradecanoyl-phosphate (n-C14:0)  (cytosol)
   Genes: WP_011362679.1

10. Acyl-phosphate:glycerol-3-phosphate acyltransferase (C14:0) (APG3PAT140)
   Glycerol 3-phosphate + Tetradecanoyl-phosphate (n-C14:0) -> 1-tetradecanoyl-sn-glycerol 3-phosphate + H+ + Phosphate  (cytosol)
   Genes: WP_011363033.1

11. 1-tetradecanoyl-sn-glycerol 3-phosphate O-acyltransferase (n-C14:0) (AGPAT140), EC 2.3.1.51
   1-tetradecanoyl-sn-glycerol 3-phosphate + Myristoyl-ACP (n-C14:0ACP) -> Acyl carrier protein + 1,2-ditetradecanoyl-sn-glycerol 3-phosphate  (cytosol)
   Genes: WP_011361190.1

12. CDP-diacylglycerol synthetase (n-C14:0) (DASYN140), EC 2.7.7.41
   CTP + H+ + 1,2-ditetradecanoyl-sn-glycerol 3-phosphate -> CDP-1,2-ditetradecanoylglycerol + Diphosphate  (cytosol)
   Genes: WP_011361859.1 or WP_011362490.1

13. Phosphatidylglycerol synthase (n-C14:0) (PGSA140)
   CDP-1,2-ditetradecanoylglycerol + Glycerol 3-phosphate -> CMP + H+ + Phosphatidylglycerophosphate (ditetradecanoyl, n-C14:0)  (cytosol)
   Genes: WP_011361216.1 or WP_011362441.1

14. Phosphatidylglycerol phosphate phosphatase (n-C14:0) (PGPP140)
   H2O + Phosphatidylglycerophosphate (ditetradecanoyl, n-C14:0) -> Phosphatidylglycerol (ditetradecanoyl, n-C14:0) + Phosphate  (cytosol)
   Genes: WP_011362440.1

15. Phosphatidylserine syntase (n-C14:0) (PSSA140)
   CDP-1,2-ditetradecanoylglycerol + L-Serine -> CMP + H+ + Phosphatidylserine (ditetradecanoyl, n-C14:0)  (cytosol)
   Genes: WP_011361970.1

16. Phosphatidylserine decarboxylase (n-C14:0) (PSD140)
   H+ + Phosphatidylserine (ditetradecanoyl, n-C14:0) -> CO2 + Phosphatidylethanolamine (ditetradecanoyl, n-C14:0)  (cytosol)
   Genes: WP_011362760.1

17. Acyl-(acyl carrier protein):phosphate acyltransferase (C14:1) (ACPPAT141)
   H+ + Phosphate + Cis-tetradec-7-enoyl-[acyl-carrier protein] (n-C14:1) -> Acyl carrier protein + Tetradecanoyl-phosphate (n-C14:1)  (cytosol)
   Genes: WP_011362679.1

18. Acyl-phosphate:glycerol-3-phosphate acyltransferase (C14:1) (APG3PAT141)
   Glycerol 3-phosphate + Tetradecanoyl-phosphate (n-C14:1) -> 1-tetradec-7-enoyl-sn-glycerol 3-phosphate + H+ + Phosphate  (cytosol)
   Genes: WP_011363033.1

19. 1-tetradec-7-enoyl-sn-glycerol 3-phosphate O-acyltransferase (n-C14:1) (AGPAT141), EC 2.3.1.51
   1-tetradec-7-enoyl-sn-glycerol 3-phosphate + Cis-tetradec-7-enoyl-[acyl-carrier protein] (n-C14:1) -> Acyl carrier protein + 1,2-ditetradec-7-enoyl-sn-glycerol 3-phosphate  (cytosol)
   Genes: WP_011361190.1

20. CDP-diacylglycerol synthetase (n-C14:1) (DASYN141), EC 2.7.7.41
   CTP + H+ + 1,2-ditetradec-7-enoyl-sn-glycerol 3-phosphate -> CDP-1,2-ditetradec-7-enoylglycerol + Diphosphate  (cytosol)
   Genes: WP_011362490.1

21. Phosphatidylglycerol synthase (n-C14:1) (PGSA141)
   CDP-1,2-ditetradec-7-enoylglycerol + Glycerol 3-phosphate -> CMP + H+ + Phosphatidylglycerophosphate (ditetradec-7-enoyl, n-C14:1)  (cytosol)
   Genes: WP_011361216.1 or WP_011362441.1

22. Phosphatidylglycerol phosphate phosphatase (n-C14:1) (PGPP141)
   H2O + Phosphatidylglycerophosphate (ditetradec-7-enoyl, n-C14:1) -> Phosphatidylglycerol (ditetradec-7-enoyl, n-C14:1) + Phosphate  (cytosol)
   Genes: WP_011362440.1

23. Phosphatidylserine syntase (n-C14:1) (PSSA141)
   CDP-1,2-ditetradec-7-enoylglycerol + L-Serine -> CMP + H+ + Phosphatidylserine (ditetradec-7-enoyl, n-C14:1)  (cytosol)
   Genes: WP_011361970.1

24. Phosphatidylserine decarboxylase (n-C14:1) (PSD141)
   H+ + Phosphatidylserine (ditetradec-7-enoyl, n-C14:1) -> CO2 + Phosphatidylethanolamine (ditetradec-7-enoyl, n-C14:1)  (cytosol)
   Genes: WP_011362760.1

25. Acyl-(acyl carrier protein):phosphate acyltransferase (C16:0) (ACPPAT160)
   H+ + Palmitoyl-ACP (n-C16:0ACP) + Phosphate -> Acyl carrier protein + Hexadecanoyl-phosphate (n-C16:0)  (cytosol)
   Genes: WP_011362679.1

26. Acyl-phosphate:glycerol-3-phosphate acyltransferase (C16:0) (APG3PAT160)
   Glycerol 3-phosphate + Hexadecanoyl-phosphate (n-C16:0) -> 1-hexadecanoyl-sn-glycerol 3-phosphate + H+ + Phosphate  (cytosol)
   Genes: WP_011363033.1

27. 1-hexadecanoyl-sn-glycerol 3-phosphate O-acyltransferase (n-C16:0) (AGPAT160), EC 2.3.1.51
   1-hexadecanoyl-sn-glycerol 3-phosphate + Palmitoyl-ACP (n-C16:0ACP) -> Acyl carrier protein + 1,2-dihexadecanoyl-sn-glycerol 3-phosphate  (cytosol)
   Genes: WP_011361190.1

28. CDP-diacylglycerol synthetase (n-C16:0) (DASYN160), EC 2.7.7.41
   CTP + H+ + 1,2-dihexadecanoyl-sn-glycerol 3-phosphate -> CDP-1,2-dihexadecanoylglycerol + Diphosphate  (cytosol)
   Genes: WP_011361859.1 or WP_011362490.1

29. CDPPT160
   CDP-1,2-dihexadecanoylglycerol + Myo-Inositol -> CMP + H+ + Phosphatidyl 1D myo inositol  (cytosol)

30. Phosphatidylglycerol synthase (n-C16:0) (PGSA160), EC 2.7.8.5
   CDP-1,2-dihexadecanoylglycerol + Glycerol 3-phosphate -> CMP + H+ + Phosphatidylglycerophosphate (dihexadecanoyl, n-C16:0)  (cytosol)
   Genes: WP_011361216.1 or WP_011362441.1

31. Phosphatidylglycerol phosphate phosphatase (n-C16:0) (PGPP160), EC 3.1.3.27
   H2O + Phosphatidylglycerophosphate (dihexadecanoyl, n-C16:0) -> Phosphatidylglycerol (dihexadecanoyl, n-C16:0) + Phosphate  (cytosol)
   Genes: WP_011362440.1

32. Phosphatidylserine syntase (n-C16:0) (PSSA160), EC 2.7.8.8
   CDP-1,2-dihexadecanoylglycerol + L-Serine -> CMP + H+ + Phosphatidylserine (dihexadecanoyl, n-C16:0)  (cytosol)
   Genes: WP_011361970.1

33. Phosphatidylserine decarboxylase (n-C16:0) (PSD160), EC 4.1.1.65
   H+ + Phosphatidylserine (dihexadecanoyl, n-C16:0) -> CO2 + Phosphatidylethanolamine (dihexadecanoyl, n-C16:0)  (cytosol)
   Genes: WP_011362760.1

34. Acyl-(acyl carrier protein):phosphate acyltransferase (C16:1) (ACPPAT161)
   H+ + Cis-hexadec-9-enoyl-[acyl-carrier protein] (n-C16:1) + Phosphate -> Acyl carrier protein + Hexadecanoyl-phosphate (n-C16:1)  (cytosol)
   Genes: WP_011362679.1

35. Acyl-phosphate:glycerol-3-phosphate acyltransferase (C16:1) (APG3PAT161)
   Glycerol 3-phosphate + Hexadecanoyl-phosphate (n-C16:1) -> 1-hexadec-9-enoyl-sn-glycerol 3-phosphate + H+ + Phosphate  (cytosol)
   Genes: WP_011363033.1

36. 1-hexadec-7-enoyl-sn-glycerol 3-phosphate O-acyltransferase (n-C16:1) (AGPAT161), EC 2.3.1.51
   1-hexadec-9-enoyl-sn-glycerol 3-phosphate + Cis-hexadec-9-enoyl-[acyl-carrier protein] (n-C16:1) -> Acyl carrier protein + 1,2-dihexadec-9-enoyl-sn-glycerol 3-phosphate  (cytosol)
   Genes: WP_011361190.1

37. CDP-diacylglycerol synthetase (n-C16:1) (DASYN161), EC 2.7.7.41
   CTP + H+ + 1,2-dihexadec-9-enoyl-sn-glycerol 3-phosphate -> CDP-1,2-dihexadec-9-enoylglycerol + Diphosphate  (cytosol)
   Genes: WP_011361859.1 or WP_011362490.1

38. Phosphatidylglycerol synthase (n-C16:1) (PGSA161), EC 2.7.8.5
   CDP-1,2-dihexadec-9-enoylglycerol + Glycerol 3-phosphate -> CMP + H+ + Phosphatidylglycerophosphate (dihexadec-9-enoyl, n-C16:1)  (cytosol)
   Genes: WP_011361216.1 or WP_011362441.1

39. Phosphatidylglycerol phosphate phosphatase (n-C16:1) (PGPP161), EC 3.1.3.27
   H2O + Phosphatidylglycerophosphate (dihexadec-9-enoyl, n-C16:1) -> Phosphatidylglycerol (dihexadec-9-enoyl, n-C16:1) + Phosphate  (cytosol)
   Genes: WP_011362440.1

40. Phosphatidylserine syntase (n-C16:1) (PSSA161), EC 2.7.8.8
   CDP-1,2-dihexadec-9-enoylglycerol + L-Serine -> CMP + H+ + Phosphatidylserine (dihexadec-9-enoyl, n-C16:1)  (cytosol)
   Genes: WP_011361970.1

41. Phosphatidylserine decarboxylase (n-C16:1) (PSD161), EC 4.1.1.65
   H+ + Phosphatidylserine (dihexadec-9-enoyl, n-C16:1) -> CO2 + Phosphatidylethanolamine (dihexadec-9enoyl, n-C16:1)  (cytosol)
   Genes: WP_011362760.1

42. Acyl-(acyl carrier protein):phosphate acyltransferase (C18:0) (ACPPAT180)
   H+ + Octadecanoyl-ACP (n-C18:0ACP) + Phosphate -> Acyl carrier protein + Octadecanoyl-phosphate (n-C18:0)  (cytosol)
   Genes: WP_011362679.1

43. Acyl-phosphate:glycerol-3-phosphate acyltransferase (C18:0) (APG3PAT180)
   Glycerol 3-phosphate + Octadecanoyl-phosphate (n-C18:0) -> 1-octadecanoyl-sn-glycerol 3-phosphate + H+ + Phosphate  (cytosol)
   Genes: WP_011363033.1

44. 1-octadecanoyl-sn-glycerol 3-phosphate O-acyltransferase (n-C18:0) (AGPAT180), EC 2.3.1.51
   1-octadecanoyl-sn-glycerol 3-phosphate + Octadecanoyl-ACP (n-C18:0ACP) -> Acyl carrier protein + 1,2-dioctadecanoyl-sn-glycerol 3-phosphate  (cytosol)
   Genes: WP_011361190.1

45. CDP-diacylglycerol synthetase (n-C18:0) (DASYN180), EC 2.7.7.41
   CTP + H+ + 1,2-dioctadecanoyl-sn-glycerol 3-phosphate -> CDP-1,2-dioctadecanoylglycerol + Diphosphate  (cytosol)
   Genes: WP_011361859.1 or WP_011362490.1

46. Phosphatidylglycerol synthase (n-C18:0) (PGSA180), EC 2.7.8.5
   CDP-1,2-dioctadecanoylglycerol + Glycerol 3-phosphate -> CMP + H+ + Phosphatidylglycerophosphate (dioctadecanoyl, n-C18:0)  (cytosol)
   Genes: WP_011361216.1 or WP_011362441.1

47. Phosphatidylglycerol phosphate phosphatase (n-C18:0) (PGPP180), EC 3.1.3.27
   H2O + Phosphatidylglycerophosphate (dioctadecanoyl, n-C18:0) -> Phosphatidylglycerol (dioctadecanoyl, n-C18:0) + Phosphate  (cytosol)
   Genes: WP_011362440.1

48. Phosphatidylserine syntase (n-C18:0) (PSSA180), EC 2.7.8.8
   CDP-1,2-dioctadecanoylglycerol + L-Serine -> CMP + H+ + Phosphatidylserine (dioctadecanoyl, n-C18:0)  (cytosol)
   Genes: WP_011361970.1

49. Phosphatidylserine decarboxylase (n-C18:0) (PSD180), EC 4.1.1.65
   H+ + Phosphatidylserine (dioctadecanoyl, n-C18:0) -> CO2 + Phosphatidylethanolamine (dioctadecanoyl, n-C18:0)  (cytosol)
   Genes: WP_011362760.1

50. Acyl-(acyl carrier protein):phosphate acyltransferase (C18:1) (ACPPAT181)
   H+ + Cis-octadec-11-enoyl-[acyl-carrier protein] (n-C18:1) + Phosphate -> Acyl carrier protein + Octadecanoyl-phosphate (n-C18:1)  (cytosol)
   Genes: WP_011362679.1

51. Acyl-phosphate:glycerol-3-phosphate acyltransferase (C18:1) (APG3PAT181)
   Glycerol 3-phosphate + Octadecanoyl-phosphate (n-C18:1) -> 1-octadec-11-enoyl-sn-glycerol 3-phosphate + H+ + Phosphate  (cytosol)
   Genes: WP_011363033.1

52. 1-octadec-7-enoyl-sn-glycerol 3-phosphate O-acyltransferase (n-C18:1) (AGPAT181), EC 2.3.1.51
   1-octadec-11-enoyl-sn-glycerol 3-phosphate + Cis-octadec-11-enoyl-[acyl-carrier protein] (n-C18:1) -> Acyl carrier protein + 1,2-dioctadec-11-enoyl-sn-glycerol 3-phosphate  (cytosol)
   Genes: WP_011361190.1

53. CDP-diacylglycerol synthetase (n-C18:1) (DASYN181), EC 2.7.7.41
   CTP + H+ + 1,2-dioctadec-11-enoyl-sn-glycerol 3-phosphate -> CDP-1,2-dioctadec-11-enoylglycerol + Diphosphate  (cytosol)
   Genes: WP_011361859.1 or WP_011362490.1

54. Phosphatidylglycerol synthase (n-C18:1) (PGSA181), EC 2.7.8.5
   CDP-1,2-dioctadec-11-enoylglycerol + Glycerol 3-phosphate -> CMP + H+ + Phosphatidylglycerophosphate (dioctadec-11-enoyl, n-C18:1)  (cytosol)
   Genes: WP_011361216.1 or WP_011362441.1

55. Phosphatidylglycerol phosphate phosphatase (n-C18:1) (PGPP181), EC 3.1.3.27
   H2O + Phosphatidylglycerophosphate (dioctadec-11-enoyl, n-C18:1) -> Phosphatidylglycerol (dioctadec-11-enoyl, n-C18:1) + Phosphate  (cytosol)
   Genes: WP_011362440.1

56. Phosphatidylserine syntase (n-C18:1) (PSSA181), EC 2.7.8.8
   CDP-1,2-dioctadec-11-enoylglycerol + L-Serine -> CMP + H+ + Phosphatidylserine (dioctadec-11-enoyl, n-C18:1)  (cytosol)
   Genes: WP_011361970.1

57. Phosphatidylserine decarboxylase (n-C18:1) (PSD181), EC 4.1.1.65
   H+ + Phosphatidylserine (dioctadec-11-enoyl, n-C18:1) -> CO2 + Phosphatidylethanolamine (dioctadec-11-enoyl, n-C18:1)  (cytosol)
   Genes: WP_011362760.1

58. Diacylglycerol kinase (n-C12:0) (DAGK120)
   1,2-Diacyl-sn-glycerol (didodecanoyl, n-C12:0) + ATP -> ADP + H+ + 1,2-didodecanoyl-sn-glycerol 3-phosphate  (cytosol)
   Genes: WP_011361556.1

59. Diacylglycerol kinase (n-C14:1) (DAGK141)
   1,2-Diacyl-sn-glycerol (ditetradec-7-enoyl, n-C14:1) + ATP -> ADP + H+ + 1,2-ditetradec-7-enoyl-sn-glycerol 3-phosphate  (cytosol)
   Genes: WP_011361556.1

60. Diacylglycerol kinase (n-C16:0) (DAGK160), EC 2.7.1.107
   1,2-Diacyl-sn-glycerol (dihexadecanoyl, n-C16:0) + ATP -> ADP + H+ + 1,2-dihexadecanoyl-sn-glycerol 3-phosphate  (cytosol)
   Genes: WP_011361556.1

61. Diacylglycerol kinase (n-C16:1) (DAGK161)
   1,2-Diacyl-sn-glycerol (dihexadec-9-enoyl, n-C16:1) + ATP -> ADP + H+ + 1,2-dihexadec-9-enoyl-sn-glycerol 3-phosphate  (cytosol)
   Genes: WP_011361556.1

62. Diacylglycerol kinase (n-C18:0) (DAGK180)
   1,2-Diacyl-sn-glycerol (dioctadecanoyl, n-C18:0) + ATP -> ADP + H+ + 1,2-dioctadecanoyl-sn-glycerol 3-phosphate  (cytosol)
   Genes: WP_011361556.1

63. Diacylglycerol kinase (n-C18:1) (DAGK181)
   1,2-Diacyl-sn-glycerol (dioctadec-11-enoyl, n-C18:1) + ATP -> ADP + H+ + 1,2-dioctadec-11-enoyl-sn-glycerol 3-phosphate  (cytosol)
   Genes: WP_011361556.1

64. Lysophospholipase L2 (2-acylglycerophosphoethanolamine, n-C12:0) (LPLIPAL2E120)
   2-Acyl-sn-glycero-3-phosphoethanolamine (n-C12:0) + H2O -> Dodecanoate (n-C12:0) + Sn-Glycero-3-phosphoethanolamine + H+  (cytosol)

65. 2-acyl-glycerophospho-ethanolamine acyltransferase (n-C12:0) (2AGPEAT120)
   2-Acyl-sn-glycero-3-phosphoethanolamine (n-C12:0) + ATP + Dodecanoate (n-C12:0) -> AMP + Phosphatidylethanolamine (didodecanoyl, n-C12:0) + Diphosphate  (cytosol)
   Genes: WP_011362161.1

66. 2-acyl-glycerophospho-glycerol acyltransferase (n-C12:0) (2AGPGAT120)
   2-Acyl-sn-glycero-3-phosphoglycerol (n-C12:0) + ATP + Dodecanoate (n-C12:0) -> AMP + Phosphatidylglycerol (didodecanoyl, n-C12:0) + Diphosphate  (cytosol)
   Genes: WP_011362161.1

67. Glycerophosphodiester phosphodiesterase (Glycerophosphoethanolamine) (GPDDA2), EC 3.1.4.46
   Sn-Glycero-3-phosphoethanolamine + H2O -> Ethanolamine + Glycerol 3-phosphate + H+  (cytosol)

68. Glycerol-3-phosphate acyltransferase (C12:0) (G3PAT120), EC 2.3.1.15
   Dodecanoyl-ACP (n-C12:0ACP) + Glycerol 3-phosphate -> 1-dodecanoyl-sn-glycerol 3-phosphate + Acyl carrier protein  (cytosol)
   Genes: WP_011362679.1

69. Glycerol-3-phosphate acyltransferase (C14:0) (G3PAT140), EC 2.3.1.15
   Glycerol 3-phosphate + Myristoyl-ACP (n-C14:0ACP) -> 1-tetradecanoyl-sn-glycerol 3-phosphate + Acyl carrier protein  (cytosol)
   Genes: WP_011362679.1

70. Glycerol-3-phosphate acyltransferase (C16:0) (G3PAT160), EC 2.3.1.15
   Glycerol 3-phosphate + Palmitoyl-ACP (n-C16:0ACP) -> 1-hexadecanoyl-sn-glycerol 3-phosphate + Acyl carrier protein  (cytosol)
   Genes: WP_011362679.1

71. Glycerol-3-phosphate acyltransferase (C16:1) (G3PAT161), EC 2.3.1.15
   Glycerol 3-phosphate + Cis-hexadec-9-enoyl-[acyl-carrier protein] (n-C16:1) -> 1-hexadec-9-enoyl-sn-glycerol 3-phosphate + Acyl carrier protein  (cytosol)
   Genes: WP_011362679.1

72. Glycerol-3-phosphate acyltransferase (C18:0) (G3PAT180), EC 2.3.1.15
   Glycerol 3-phosphate + Octadecanoyl-ACP (n-C18:0ACP) -> 1-octadecanoyl-sn-glycerol 3-phosphate + Acyl carrier protein  (cytosol)
   Genes: WP_011362679.1

73. Glycerol-3-phosphate acyltransferase (C18:1) (G3PAT181), EC 2.3.1.15
   Glycerol 3-phosphate + Cis-octadec-11-enoyl-[acyl-carrier protein] (n-C18:1) -> 1-octadec-11-enoyl-sn-glycerol 3-phosphate + Acyl carrier protein  (cytosol)
   Genes: WP_011362679.1

74. Glycerol-3-phosphate dehydrogenase (NAD) (G3PD1), EC 1.1.1.94
   Glycerol 3-phosphate + NAD+ <-> Dihydroxyacetone phosphate + H+ + NADH  (cytosol)
   Genes: WP_011363034.1

75. Lysophospholipase L2 (2-acylglycerophosphoethanolamine, n-C14:0) (LPLIPAL2E140)
   2-Acyl-sn-glycero-3-phosphoethanolamine (n-C14:0) + H2O -> Sn-Glycero-3-phosphoethanolamine + H+ + Tetradecanoate (n-C14:0)  (cytosol)

76. 2-acyl-glycerophospho-ethanolamine acyltransferase (n-C14:0) (2AGPEAT140)
   2-Acyl-sn-glycero-3-phosphoethanolamine (n-C14:0) + ATP + Tetradecanoate (n-C14:0) -> AMP + Phosphatidylethanolamine (ditetradecanoyl, n-C14:0) + Diphosphate  (cytosol)
   Genes: WP_011362161.1

77. 2-acyl-glycerophospho-glycerol acyltransferase (n-C14:0) (2AGPGAT140)
   2-Acyl-sn-glycero-3-phosphoglycerol (n-C14:0) + ATP + Tetradecanoate (n-C14:0) -> AMP + Phosphatidylglycerol (ditetradecanoyl, n-C14:0) + Diphosphate  (cytosol)
   Genes: WP_011362161.1

78. Lysophospholipase L2 (2-acylglycerophosphoethanolamine, n-C14:1) (LPLIPAL2E141)
   2-Acyl-sn-glycero-3-phosphoethanolamine (n-C14:1) + H2O -> Sn-Glycero-3-phosphoethanolamine + H+ + Tetradecenoate (n-C14:1)  (cytosol)

79. 2-acyl-glycerophospho-ethanolamine acyltransferase (n-C14:1) (2AGPEAT141)
   2-Acyl-sn-glycero-3-phosphoethanolamine (n-C14:1) + ATP + Tetradecenoate (n-C14:1) -> AMP + Phosphatidylethanolamine (ditetradec-7-enoyl, n-C14:1) + Diphosphate  (cytosol)
   Genes: WP_011362161.1

80. 2-acyl-glycerophospho-glycerol acyltransferase (n-C14:1) (2AGPGAT141)
   2-Acyl-sn-glycero-3-phosphoglycerol (n-C14:1) + ATP + Tetradecenoate (n-C14:1) -> AMP + Phosphatidylglycerol (ditetradec-7-enoyl, n-C14:1) + Diphosphate  (cytosol)
   Genes: WP_011362161.1

81. Lysophospholipase L2 (2-acylglycerophosphoethanolamine, n-C18:0) (LPLIPAL2E180), EC 3.1.1.5
   2-Acyl-sn-glycero-3-phosphoethanolamine (n-C18:0) + H2O -> Sn-Glycero-3-phosphoethanolamine + H+ + Octadecanoate (n-C18:0)  (cytosol)

82. 2-acyl-glycerophospho-ethanolamine acyltransferase (n-C18:0) (2AGPEAT180), EC 2.3.1.40
   2-Acyl-sn-glycero-3-phosphoethanolamine (n-C18:0) + ATP + Octadecanoate (n-C18:0) -> AMP + Phosphatidylethanolamine (dioctadecanoyl, n-C18:0) + Diphosphate  (cytosol)
   Genes: WP_011362161.1

83. 2-acyl-glycerophospho-glycerol acyltransferase (n-C18:0) (2AGPGAT180)
   2-Acyl-sn-glycero-3-phosphoglycerol (n-C18:0) + ATP + Octadecanoate (n-C18:0) -> AMP + Phosphatidylglycerol (dioctadecanoyl, n-C18:0) + Diphosphate  (cytosol)
   Genes: WP_011362161.1

84. Lysophospholipase L2 (2-acylglycerophosphoglycerol, n-C12:0) (LPLIPAL2G120)
   2-Acyl-sn-glycero-3-phosphoglycerol (n-C12:0) + H2O -> Dodecanoate (n-C12:0) + Glycerophosphoglycerol + H+  (cytosol)

85. Glycerophosphodiester phosphodiesterase (Glycerophosphoglycerol) (GPDDA4), EC 3.1.4.46
   Glycerophosphoglycerol + H2O -> Glycerol + Glycerol 3-phosphate + H+  (cytosol)

86. Lysophospholipase L2 (2-acylglycerophosphoglycerol, n-C14:0) (LPLIPAL2G140)
   2-Acyl-sn-glycero-3-phosphoglycerol (n-C14:0) + H2O -> Glycerophosphoglycerol + H+ + Tetradecanoate (n-C14:0)  (cytosol)

87. Lysophospholipase L2 (2-acylglycerophosphoglycerol, n-C14:1) (LPLIPAL2G141)
   2-Acyl-sn-glycero-3-phosphoglycerol (n-C14:1) + H2O -> Glycerophosphoglycerol + H+ + Tetradecenoate (n-C14:1)  (cytosol)

88. Lysophospholipase L2 (2-acylglycerophosphoglycerol, n-C16:0) (LPLIPAL2G160)
   2-Acyl-sn-glycero-3-phosphoglycerol (n-C16:0) + H2O -> Glycerophosphoglycerol + H+ + Hexadecanoate (n-C16:0)  (cytosol)

89. 2-acyl-glycerophospho-ethanolamine acyltransferase (n-C16:0) (2AGPEAT160), EC 2.3.1.40
   2-Acyl-sn-glycero-3-phosphoethanolamine (n-C16:0) + ATP + Hexadecanoate (n-C16:0) -> AMP + Phosphatidylethanolamine (dihexadecanoyl, n-C16:0) + Diphosphate  (cytosol)
   Genes: WP_011362161.1

90. 2-acyl-glycerophospho-glycerol acyltransferase (n-C16:0) (2AGPGAT160)
   2-Acyl-sn-glycero-3-phosphoglycerol (n-C16:0) + ATP + Hexadecanoate (n-C16:0) -> AMP + Phosphatidylglycerol (dihexadecanoyl, n-C16:0) + Diphosphate  (cytosol)
   Genes: WP_011362161.1

91. Lysophospholipase L2 (2-acylglycerophosphoglycerol, n-C16:1) (LPLIPAL2G161)
   2-Acyl-sn-glycero-3-phosphoglycerol (n-C16:1) + H2O -> Glycerophosphoglycerol + H+ + Hexadecenoate (n-C16:1)  (cytosol)

92. 2-acyl-glycerophospho-glycerol acyltransferase (n-C16:1) (2AGPGAT161)
   2-Acyl-sn-glycero-3-phosphoglycerol (n-C16:1) + ATP + Hexadecenoate (n-C16:1) -> AMP + Phosphatidylglycerol (dihexadec-9-enoyl, n-C16:1) + Diphosphate  (cytosol)
   Genes: WP_011362161.1

93. Lysophospholipase L2 (2-acylglycerophosphoglycerol, n-C18:0) (LPLIPAL2G180)
   2-Acyl-sn-glycero-3-phosphoglycerol (n-C18:0) + H2O -> Glycerophosphoglycerol + H+ + Octadecanoate (n-C18:0)  (cytosol)

94. Lysophospholipase L2 (2-acylglycerophosphoglycerol, n-C18:1) (LPLIPAL2G181)
   2-Acyl-sn-glycero-3-phosphoglycerol (n-C18:1) + H2O -> Glycerophosphoglycerol + H+ + Octadecenoate (n-C18:1)  (cytosol)

95. 2-acyl-glycerophospho-glycerol acyltransferase (n-C18:1) (2AGPGAT181)
   2-Acyl-sn-glycero-3-phosphoglycerol (n-C18:1) + ATP + Octadecenoate (n-C18:1) -> AMP + Phosphatidylglycerol (dioctadec-11-enoyl, n-C18:1) + Diphosphate  (cytosol)
   Genes: WP_011362161.1

96. Phosphatidate phosphatase (periplasmic, n-C12:0) (PAPA120pp)
   H2O + 1,2-didodecanoyl-sn-glycerol 3-phosphate -> 1,2-Diacyl-sn-glycerol (didodecanoyl, n-C12:0) + Phosphate  (periplasm)

97. Phosphatidate phosphatase (periplasmic, n-C14:1) (PAPA141pp)
   H2O + 1,2-ditetradec-7-enoyl-sn-glycerol 3-phosphate -> 1,2-Diacyl-sn-glycerol (ditetradec-7-enoyl, n-C14:1) + Phosphate  (periplasm)

98. Phosphatidate phosphatase (periplasmic, n-C16:0) (PAPA160pp), EC 3.1.3.4
   H2O + 1,2-dihexadecanoyl-sn-glycerol 3-phosphate -> 1,2-Diacyl-sn-glycerol (dihexadecanoyl, n-C16:0) + Phosphate  (periplasm)

99. Phosphatidate phosphatase (periplasmic, n-C16:1) (PAPA161pp)
   H2O + 1,2-dihexadec-9-enoyl-sn-glycerol 3-phosphate -> 1,2-Diacyl-sn-glycerol (dihexadec-9-enoyl, n-C16:1) + Phosphate  (periplasm)

100. Phosphatidate phosphatase (periplasmic, n-C18:1) (PAPA181pp)
   H2O + 1,2-dioctadec-11-enoyl-sn-glycerol 3-phosphate -> 1,2-Diacyl-sn-glycerol (dioctadec-11-enoyl, n-C18:1) + Phosphate  (periplasm)

101. Phosphatidylglycerol phosphate phosphatase (periplasm, n-C14:0) (PGPP120pp), EC 3.1.3.27
   H2O + Phosphatidylglycerophosphate (didodecanoyl, n-C12:0) -> Phosphatidylglycerol (didodecanoyl, n-C12:0) + Phosphate  (periplasm)
   Genes: WP_011362440.1

102. Phospholipase A1 (phosphatidylglycerol, n-C12:0) (periplasm) (PLIPA1G120pp)
   H2O + Phosphatidylglycerol (didodecanoyl, n-C12:0) -> 2-Acyl-sn-glycero-3-phosphoglycerol (n-C12:0) + Dodecanoate (n-C12:0) + H+  (periplasm)

103. Phosphatidylglycerol phosphate phosphatase (periplasm, n-C14:0) (PGPP140pp)
   H2O + Phosphatidylglycerophosphate (ditetradecanoyl, n-C14:0) -> Phosphatidylglycerol (ditetradecanoyl, n-C14:0) + Phosphate  (periplasm)
   Genes: WP_011362440.1

104. Phospholipase A1 (phosphatidylglycerol, n-C14:0) (periplasm) (PLIPA1G140pp)
   H2O + Phosphatidylglycerol (ditetradecanoyl, n-C14:0) -> 2-Acyl-sn-glycero-3-phosphoglycerol (n-C14:0) + H+ + Tetradecanoate (n-C14:0)  (periplasm)

105. Phosphatidylglycerol phosphate phosphatase (periplasm, n-C14:1) (PGPP141pp)
   H2O + Phosphatidylglycerophosphate (ditetradec-7-enoyl, n-C14:1) -> Phosphatidylglycerol (ditetradec-7-enoyl, n-C14:1) + Phosphate  (periplasm)
   Genes: WP_011362440.1

106. Phospholipase A1 (phosphatidylglycerol, n-C14:1) (periplasm) (PLIPA1G141pp)
   H2O + Phosphatidylglycerol (ditetradec-7-enoyl, n-C14:1) -> 2-Acyl-sn-glycero-3-phosphoglycerol (n-C14:1) + H+ + Tetradecenoate (n-C14:1)  (periplasm)

107. Phosphatidylglycerol phosphate phosphatase (periplasm, n-C16:0) (PGPP160pp), EC 3.1.3.27
   H2O + Phosphatidylglycerophosphate (dihexadecanoyl, n-C16:0) -> Phosphatidylglycerol (dihexadecanoyl, n-C16:0) + Phosphate  (periplasm)
   Genes: WP_011362440.1

108. Phospholipase A1 (phosphatidylglycerol, n-C16:0) (periplasm) (PLIPA1G160pp)
   H2O + Phosphatidylglycerol (dihexadecanoyl, n-C16:0) -> 2-Acyl-sn-glycero-3-phosphoglycerol (n-C16:0) + H+ + Hexadecanoate (n-C16:0)  (periplasm)

109. Phosphatidylglycerol phosphate phosphatase (periplasm, n-C16:1) (PGPP161pp), EC 3.1.3.27
   H2O + Phosphatidylglycerophosphate (dihexadec-9-enoyl, n-C16:1) -> Phosphatidylglycerol (dihexadec-9-enoyl, n-C16:1) + Phosphate  (periplasm)
   Genes: WP_011362440.1

110. Phospholipase A1 (phosphatidylglycerol, n-C16:1) (periplasm) (PLIPA1G161pp)
   H2O + Phosphatidylglycerol (dihexadec-9-enoyl, n-C16:1) -> 2-Acyl-sn-glycero-3-phosphoglycerol (n-C16:1) + H+ + Hexadecenoate (n-C16:1)  (periplasm)

111. Phosphatidylglycerol phosphate phosphatase (periplasm, n-C18:0) (PGPP180pp), EC 3.1.3.27
   H2O + Phosphatidylglycerophosphate (dioctadecanoyl, n-C18:0) -> Phosphatidylglycerol (dioctadecanoyl, n-C18:0) + Phosphate  (periplasm)
   Genes: WP_011362440.1

112. Cardiolipin synthase (periplasmic, n-C18:0) (CLPNS180pp)
   2 Phosphatidylglycerol (dioctadecanoyl, n-C18:0) <-> Cardiolipin (tetraoctadecanoyl, n-C18:0) + Glycerol  (periplasm)

113. Cardiolipin hydrolase (periplasm, n-C18:0) (CLPNH180pp)
   Cardiolipin (tetraoctadecanoyl, n-C18:0) + H2O -> H+ + 1,2-dioctadecanoyl-sn-glycerol 3-phosphate + Phosphatidylglycerol (dioctadecanoyl, n-C18:0)  (periplasm)

114. Phosphatidate phosphatase (periplasmic, n-C18:0) (PAPA180pp)
   H2O + 1,2-dioctadecanoyl-sn-glycerol 3-phosphate -> 1,2-Diacyl-sn-glycerol (dioctadecanoyl, n-C18:0) + Phosphate  (periplasm)

115. Phospholipase A1 (phosphatidylglycerol, n-C18:0) (periplasm) (PLIPA1G180pp)
   H2O + Phosphatidylglycerol (dioctadecanoyl, n-C18:0) -> 2-Acyl-sn-glycero-3-phosphoglycerol (n-C18:0) + H+ + Octadecanoate (n-C18:0)  (periplasm)

116. Phosphatidylglycerol phosphate phosphatase (periplasm, n-C18:1) (PGPP181pp), EC 3.1.3.27
   H2O + Phosphatidylglycerophosphate (dioctadec-11-enoyl, n-C18:1) -> Phosphatidylglycerol (dioctadec-11-enoyl, n-C18:1) + Phosphate  (periplasm)
   Genes: WP_011362440.1

117. Phospholipase A1 (phosphatidylglycerol, n-C18:1) (periplasm) (PLIPA1G181pp)
   H2O + Phosphatidylglycerol (dioctadec-11-enoyl, n-C18:1) -> 2-Acyl-sn-glycero-3-phosphoglycerol (n-C18:1) + H+ + Octadecenoate (n-C18:1)  (periplasm)

118. Phospholipase A1 (phosphatidylethanolamine, n-C12:0) (periplasm) (PLIPA1E120pp)
   H2O + Phosphatidylethanolamine (didodecanoyl, n-C12:0) -> 2-Acyl-sn-glycero-3-phosphoethanolamine (n-C12:0) + Dodecanoate (n-C12:0) + H+  (periplasm)

119. Phospholipase A1 (phosphatidylethanolamine, n-C14:0) (periplasm) (PLIPA1E140pp)
   H2O + Phosphatidylethanolamine (ditetradecanoyl, n-C14:0) -> 2-Acyl-sn-glycero-3-phosphoethanolamine (n-C14:0) + H+ + Tetradecanoate (n-C14:0)  (periplasm)

120. Phospholipase A1 (phosphatidylethanolamine, n-C14:1) (periplasm) (PLIPA1E141pp)
   H2O + Phosphatidylethanolamine (ditetradec-7-enoyl, n-C14:1) -> 2-Acyl-sn-glycero-3-phosphoethanolamine (n-C14:1) + H+ + Tetradecenoate (n-C14:1)  (periplasm)

121. Phospholipase A1 (phosphatidylethanolamine, n-C18:0) (periplasm) (PLIPA1E180pp), EC 3.1.1.32
   H2O + Phosphatidylethanolamine (dioctadecanoyl, n-C18:0) -> 2-Acyl-sn-glycero-3-phosphoethanolamine (n-C18:0) + H+ + Octadecanoate (n-C18:0)  (periplasm)

122. Phospholipase A2 (phosphatidylethanolamine, n-C16:0) (periplasm) (PLIPA2E160pp)
   H2O + Phosphatidylethanolamine (dihexadecanoyl, n-C16:0) -> 1-Acyl-sn-glycero-3-phosphoethanolamine (n-C16:0) + H+ + Hexadecanoate (n-C16:0)  (periplasm)

123. Lysophospholipase L1 (2-acylglycerophosphoethanolamine, n-C16:0) (periplasm) (LPLIPAL1E160pp)
   1-Acyl-sn-glycero-3-phosphoethanolamine (n-C16:0) + H2O -> Sn-Glycero-3-phosphoethanolamine + H+ + Hexadecanoate (n-C16:0)  (periplasm)